EMBL GEMs Flavobacterium xueshanense CGMCC 1 9227: Folate biosynthesis
Organism: Flavobacterium xueshanense CGMCC 1 9227
3 reactions and 2 genes.
The model file names no subsystems; reactions are grouped by the subsystem or pathway that their identifiers have in BiGG, VMH, KEGG or MetaCyc, so a group may be only a fragment of its pathway.

- Dihydroneopterin => Glycolaldehyde + 2 Amino 4 hydroxy 6 hydroxymethyl 7 8 dihydropteridine in the cytosol. Dihydroneopterin aldolase, encoded by WP_091203322.1.
- 4-Aminobenzoate + 2 Amino 4 hydroxy 6 hydroxymethyl 7 8 dihydropteridine => Dihydropteroate + H2O in the cytosol. Dihydropteroate synthase, encoded by WP_091204498.1.
- Chorismate + Ammonium => 4-amino-4-deoxychorismate + H2O in the cytosol. PABB (EC 2.6.1.85), no gene assigned.

Genes: WP_091203322.1, WP_091204498.1